Cell cycle organisation > cytokinesis > preprophase microtubule organization > TON1-TRM-PP2A (TTP) preprophase band formation complex > component TRM
Gossypium hirsutum, MapMan bin assignment (PLAZA 5.0)

Identifier: 13.4.1.2.2
Parent bin: Cell cycle organisation > cytokinesis > preprophase microtubule organization > TON1-TRM-PP2A (TTP) preprophase band formation complex

Genes assigned to this bin (8):
Gohir.A05G372700, Gohir.A07G067800, Gohir.A09G243600, Gohir.A11G060900, Gohir.D04G042900, Gohir.D07G072400, Gohir.D09G244300, Gohir.D11G065000
